Upstream protein: Ica1
Organism: Mus musculus (translated from human by orthology)
Modification: phosphorylation
Evidence: text mining, prediction, high-throughput screens or automatic expansion of pathway diagrams; not curated as such by hand; the effect may be indirect
Protein name: Islet cell autoantigen 1

Proteins and sites reported downstream:
- Gria2: Ser880 [REACH; PMID 30699097]